Escherichia coli serotype O:85/Salmonella enterica serotype O:17 O antigen biosynthesis in Massilicoli timonensis
Subsystem of SRR22360836_bin.4 (ParkinsonLab/Chicken_microbiome), a genome-scale metabolic model of Massilicoli timonensis. It holds 4 reactions and 2 genes.
The model file names no subsystems; reactions are grouped by the subsystem or pathway that their identifiers have in BiGG, VMH, KEGG or MetaCyc, so a group may be only a fragment of its pathway.

1. UDP-N-acetyl-D-glucosamine 2-epimerase, EC 5.1.3.14
   H2O + UDP-N-acetylglucosamine -> UDP + N-Acetyl-D-mannosamine  (cytosol)
   Genes: k141_47060_1936_827

2. UDP-N-acetyl-D-glucosamine 2-epimerase, EC 5.1.3.14
   UDP-N-acetylglucosamine <-> UDP-N-acetyl-D-mannosamine  (cytosol)
   Genes: k141_47060_1936_827

3. N-acetyl-D-mannosamine N-acetylmannosaminohydrolase, EC 5.1.3.14
   H2O + UDP-N-acetyl-D-mannosamine -> UDP + N-Acetyl-D-mannosamine  (cytosol)
   Genes: k141_47060_1936_827

4. UDP-N-acetyl-D-glucosamine:undecaprenyl-phosphate N-acetyl-D-glucosamine phosphotransferase, EC 2.7.8.33
   UDP-N-acetylglucosamine + Undecaprenylphosphate <-> UMP + Undecaprenyl diphospho N-acetyl-glucosamine  (cytosol)
   Genes: k141_30063_753_1814

Genes: k141_47060_1936_827, k141_30063_753_1814